MapMan bin: RNA processing > mRNA silencing > miRNA pathway > miRNA recruiting factor (AGO1/AGO10)
Species: Tripterygium wilfordii
Database: MapMan bin assignment (PLAZA 5.0)
Identifier: 16.9.2.7
Parent bin: RNA processing > mRNA silencing > miRNA pathway

Genes assigned to this bin (5):
TWI09G1339, TWI15G0226, TWI60G1124, TWI73G1268, TWI81G0488
